Protein sumoylation in Papio anubis

Class: Protein modification. Proteins placed by automatic annotation (unreviewed entries).

Other members. Genes: ENSPANG00000016213.4 (A0A096MTN6), ENSPANG00000010438.3 (A0A096NFK3), ENSPANG00000016583.3 (A0A096NMG3), ENSPANG00000010229.3 (A0A0A0MUR4), ENSPANG00000003087.4 (A0A0A0MWY6)
